# Predicted complex CENPC-CENPH-CENPI-CENPK and others
Organism: Homo sapiens
Complex Portal accession: CPX-11642

Components:
CENPX (Centromere protein X, UniProt A8MT69)
ZFX (Zinc finger X-chromosomal protein, UniProt P17010)
CENPC (Centromere protein C, UniProt Q03188)
ITGB3BP (Centromere protein R, UniProt Q13352)
CENPP (Centromere protein P, UniProt Q6IPU0)
CENPU (Centromere protein U, UniProt Q71F23)
CENPQ (Centromere protein Q, UniProt Q7L2Z9)
CENPL (Centromere protein L, UniProt Q8N0S6)
CENPI (Centromere protein I, UniProt Q92674)
CENPT (Centromere protein T, UniProt Q96BT3)
CENPN (Centromere protein N, UniProt Q96H22)
CENPK (Centromere protein K, UniProt Q9BS16)
CENPO (Centromere protein O, UniProt Q9BU64)
CENPH (Centromere protein H, UniProt Q9H3R5)
CENPM (Centromere protein M, UniProt Q9NSP4)

hu.MAP: huMAP3_09807.1
Evidence: machine learning method evidence used in automatic assertion (ECO:0008004)